MapMan bin: Lipid metabolism > fatty acid biosynthesis > acetyl-CoA generation > plastidial pyruvate dehydrogenase complex > E1 pyruvate dehydrogenase subcomplex > subunit beta
Species: Setaria viridis
Database: MapMan bin assignment (PLAZA 5.0)
Identifier: 5.1.2.2.1.2
Parent bin: Lipid metabolism > fatty acid biosynthesis > acetyl-CoA generation > plastidial pyruvate dehydrogenase complex > E1 pyruvate dehydrogenase subcomplex

Genes assigned to this bin (2):
- LOC117837105 (pyruvate dehydrogenase E1 component subunit beta-4, chloroplastic)
- LOC117849562 (pyruvate dehydrogenase E1 component subunit beta-3, chloroplastic)
